# Protein modification > phosphorylation > TKL protein kinase superfamily > protein kinase (LRR-III)

Organism: Tripterygium wilfordii
Source: MapMan bin assignment (PLAZA 5.0)

Genes assigned to this bin (54):
- TWI09G0012
- TWI09G0392
- TWI12G0753
- TWI13G0015
- TWI14G0806
- TWI15G0164
- TWI15G0888
- TWI15G1040
- TWI18G1444
- TWI23G0790
- TWI23G1101
- TWI31G0157
- TWI31G0295
- TWI31G0682
- TWI31G1417
- TWI32G0488
- TWI32G1014
- TWI32G1030
- TWI34G0574
- TWI34G1243
- TWI34G1967
- TWI36G0691
- TWI36G0860
- TWI36G1121
- TWI38G1807
- TWI39G0879
- TWI39G0960
- TWI53G0118
- TWI53G0154
- TWI53G0791
- TWI53G1468
- TWI53G2027
- TWI59G1082
- TWI59G1264
- TWI60G1158
- TWI60G1319
- TWI63G0921
- TWI63G1769
- TWI73G0569
- TWI74G0012
- TWI74G0118
- TWI74G0838
- TWI74G0841
- TWI74G1470
- TWI75G1093
- TWI75G1166
- TWI75G1233
- TWI77G0170
- TWI77G0786
- TWI77G0933
- TWI77G0965
- TWI79G1083
- TWI81G0543
- TWI81G0880

Identifier: 18.4.1.3
Parent bin: Protein modification > phosphorylation > TKL protein kinase superfamily
